Protein homeostasis > ubiquitin-proteasome system > ubiquitin-fold protein conjugation > SUMO conjugation (sumoylation) > SUMO activating E1 heterodimer > small component SAE1
Punica granatum, MapMan bin assignment (PLAZA 5.0)

Identifier: 19.2.2.2.2.1
Parent bin: Protein homeostasis > ubiquitin-proteasome system > ubiquitin-fold protein conjugation > SUMO conjugation (sumoylation) > SUMO activating E1 heterodimer

Genes assigned to this bin (2):
- PGR044G2046
- PGR119G0827
